One subsystem of AGORA2 Gordonibacter pamelaeae ERR2221155, a genome-scale metabolic model of Gordonibacter pamelaeae ERR2221155, version 2.01: 12 reactions and 13 genes.
Reactions are grouped by the subsystem they have in other AGORA2 strains.

1. Adenosylhomocysteinase, EC 3.3.1.1
   S-Adenosyl-L-homocysteine + Water <=> Adenosine + L-homocysteine  (cytoplasm)
   Genes: ERR2221155.contigs.RAST.CDS.1530 or ERR2221155.contigs.RAST.CDS.1749 or ERR2221155.contigs.RAST.CDS.2349

2. O-Acetyl-L-homoserine acetate-lyase, EC 2.5.1.49
   O-Acetyl-L-homoserine + Reduced thioredoxin + thiosulfate(2-) <=> Acetate + proton + L-homocysteine + Sulfite + Oxidized thioredoxin  (cytoplasm)
   Genes: ERR2221155.contigs.RAST.CDS.1059

3. cysteine synthase (Thiosulfate), EC 2.5.1.47
   O-Acetyl-L-serine + Reduced thioredoxin + thiosulfate(2-) <=> Acetate + L-cysteine + proton + Sulfite + Oxidized thioredoxin  (cytoplasm)
   Genes: ERR2221155.contigs.RAST.CDS.1748 or ERR2221155.contigs.RAST.CDS.3525

4. 5-MethyltetrahydrofolateL-homocysteine S-methyltransferase, EC 2.1.1.13
   5-Methyltetrahydrofolate + L-homocysteine <=> proton + L-methionine + 5,6,7,8-Tetrahydrofolate  (cytoplasm)
   Genes: ERR2221155.contigs.RAST.CDS.1202 or ERR2221155.contigs.RAST.CDS.1203

5. Methionine Adenosyltransferase, EC 2.5.1.6
   ATP + Water + L-methionine => S-Adenosyl-L-methionine + hydrogenphosphate + Diphosphate  (cytoplasm)
   Genes: ERR2221155.contigs.RAST.CDS.1650 or ERR2221155.contigs.RAST.CDS.1747

6. methionine g lyase, EC 4.4.1.11
   Water + L-methionine => 2-Oxobutanoate + Methanethiol + Ammonium  (cytoplasm)

7. O-acetylhomoserine (thiol)-lyase, EC 2.5.1.49
   O-Acetyl-L-homoserine + Hydrogen sulfide => Acetate + proton + L-homocysteine  (cytoplasm)
   Genes: ERR2221155.contigs.RAST.CDS.1059

8. homoserine O-succinyltransferase, EC 2.3.1.46
   L-homoserine + Succinyl-CoA => Coenzyme A + O-Succinyl-L-homoserine  (cytoplasm)
   Genes: ERR2221155.contigs.RAST.CDS.1062

9. O-succinylhomoserine lyase (H2S), irreversible, EC 4.2.99.9
   Hydrogen sulfide + O-Succinyl-L-homoserine => proton + L-homocysteine + Succinate  (cytoplasm)
   Genes: ERR2221155.contigs.RAST.CDS.1059

10. Serine acetyltransferase (EC 2.3.1.30)
   Acetyl-CoA + L-serine => O-Acetyl-L-serine + Coenzyme A  (cytoplasm)
   Genes: ERR2221155.contigs.RAST.CDS.1211

11. cysteine synthase, EC 2.5.1.47
   O-Acetyl-L-serine + Hydrogen sulfide => Acetate + L-cysteine + proton  (cytoplasm)
   Genes: ERR2221155.contigs.RAST.CDS.1748 or ERR2221155.contigs.RAST.CDS.3525

12. L-Serine Ammonia-Lyase Ec:4.3.1.17
   L-serine => Ammonium + Pyruvate  (cytoplasm)
   Genes: unknown gene and ERR2221155.contigs.RAST.CDS.2831

Subsystem: Methionine and cysteine metabolism